L-kynurenine degradation in Botrytis fragariae

Class: Amino-acid degradation. Proteins placed by automatic annotation (unreviewed entries).

Sub-pathway: L-alanine and anthranilate from L-kynurenine
Step 1 of 1: kynureninase (EC 3.7.1.3). Genes: BNA5 (Bfra_005605, A0A8H6EHE1)
  L-kynurenine + H2O = anthranilate + L-alanine + H(+) [RHEA:16813]
  3-hydroxy-L-kynurenine + H2O = 3-hydroxyanthranilate + L-alanine + H(+) [RHEA:25143]
Step 1 of 1: kynureninase (EC 3.7.1.3). Genes: BNA5 (Bfra_011392, A0A8H6AY54)
  3-hydroxy-L-kynurenine + H2O = 3-hydroxyanthranilate + L-alanine + H(+) [RHEA:25143]
  L-kynurenine + H2O = anthranilate + L-alanine + H(+) [RHEA:16813]
